# Vancomycin resistance - Vibrio campbellii ATCC BAA-1116
KEGG pathway vha01502
Organism: Vibrio campbellii ATCC BAA-1116 (Prokaryotes > Bacteria > other Gammaproteobacteria > Vibrio)
Derived from the reference map by orthology, which does not show that the pathway is active here.
Class: Human Diseases > Drug resistance: antimicrobial

Genes:
- VIBHAR_05785: hypothetical protein [K01921; EC 6.3.2.4]
- VIBHAR_00017: hypothetical protein [K01775; EC 5.1.1.1]
- VIBHAR_00898: hypothetical protein [K01929; EC 6.3.2.10]
- VIBHAR_00899: hypothetical protein [K01000; EC 2.7.8.13]
- VIBHAR_00902: hypothetical protein [K02563; EC 2.4.1.227]
